External stimuli response > temperature > heat response > monogalactosyldiacylglycerol lipase (HIL1)
Panicum hallii, MapMan bin assignment (PLAZA 5.0)

Identifier: 26.4.2.2
Parent bin: External stimuli response > temperature > heat response

Genes assigned to this bin (1):
- Pahal.7G214800
